EMBL GEMs Catalinimonas alkaloidigena DSM 25186: genome-scale metabolic model of Catalinimonas alkaloidigena DSM 25186
Built automatically with CarveMe from the RefSeq genome (Machado et al. 2018, PMID 30192979).

The model has 1659 reactions, 1190 metabolites and 782 genes. Metabolites by compartment: cytosol 843, periplasm 174, extracellular space 173.
The model file names no subsystems; reactions are grouped by the subsystem or pathway that their identifiers have in BiGG, VMH, KEGG or MetaCyc, so a group may be only a fragment of its pathway.

Subsystems (reactions, genes):
- Exchange and demand reactions: 171, 0
- Cofactor and Prosthetic Group Biosynthesis: 124, 113
- Glycerophospholipid metabolism: 124, 17
- Alternate Carbon Metabolism: 107, 99
- Cell Envelope Biosynthesis: 97, 38
- Transport, Inner Membrane: 93, 34
- Nucleotide Salvage Pathway: 83, 56
- Transport, Outer Membrane Porin: 68, 4
- Transport: 56, 30
- Membrane Lipid Metabolism: 51, 24
- Lipopolysaccharide Biosynthesis / Recycling: 50, 26
- Transport, extracellular: 35, 22
- Murein Recycling: 31, 22
- Inorganic Ion Transport and Metabolism: 29, 15
- Transport, Outer Membrane: 25, 9
- Glycolysis / Gluconeogenesis: 23, 32
- Arginine and proline metabolism: 22, 21
- Purine and Pyrimidine Biosynthesis: 22, 19
- Reactions with no subsystem: 22, 18
- Tyrosine, Tryptophan, and Phenylalanine Metabolism: 20, 21
- Valine, leucine, and isoleucine metabolism: 19, 16
- Methionine Metabolism: 18, 17
- Lysine metabolism: 16, 8
- Oxidative Phosphorylation: 16, 24
- Amino acids and related molecules: 15, 11
- Murein Biosynthesis: 13, 7
- Folate Metabolism: 12, 10
- Threonine and Lysine Metabolism: 12, 15
- Pentose phosphate pathway: 11, 15
- Histidine metabolism: 10, 12
- Membrane Metabolism: 10, 1
- Citric Acid Cycle: 9, 17
- Nitrogen metabolism: 9, 6
- Glycine and Serine Metabolism: 9, 8
- Mannan Metabolism: 9, 3
- 4 hydroxyphenylacetate catabolism: 8, 5
- Cysteine Metabolism: 8, 20
- Aromatic Compounds Degradation, B Ketoadipate pathway: 6, 2
- Galactose metabolism: 6, 3
- Lipids: 6, 6
- Pyruvate metabolism: 6, 6
- Vitamins and Cofactor Biosynthesis: 6, 4
- Amino Acid Metabolism: 6, 5
- Methylglyoxal Metabolism: 6, 10
- Glutamate metabolism: 6, 8
- Aromatic Compound degradation: 5, 3
- Alanine and Aspartate Metabolism: 5, 6
- Carbohydrates and related molecules: 5, 6
- Valine, leucine and isoleucine degradation: 5, 3
- Glucan Metabolism: 5, 2
- Anaplerotic Reactions: 5, 7
- Xylan Metabolism: 4, 3
- Glycine, serine, alanine, and threonine metabolism: 4, 3
- Aromatic Acid Breakdown: 3, 4
- Pentose and glucuronate interconversions: 3, 2
- Riboflavin metabolism: 3, 3
- Nucleotides and nucleic acids: 3, 4
- Nucleotides: 3, 3
- TCA cycle: 3, 6
- Sulfur metabolism: 3, 3
- Other Amino Acid Metabolism: 3, 3
- Pyrimidine metabolism: 3, 2
- NAD Metabolism: 3, 1
- PHAs Metabolism: 2, 1
- Fatty Acid Degradation: 2, 4
- Propanoate metabolism: 2, 4
- Nucleotide Metabolism: 2, 2
- Glycerolipid metabolism: 2, 4
- 1 2 Propanediol Catabolism: 2, 0
- Redox Metabolism: 2, 2
- Glycine, serine and threonine metabolism: 2, 1
- Alternate Carbon and Nitrogen source, Amines and Polyamines Metabolism: 2, 2
- Butanoate metabolism: 2, 3
- Cellulose Metabolism: 2, 1
- Folate biosynthesis: 2, 3
- Polyprenyl Metabolism: 2, 1
- Fatty Acid Metabolism: 2, 0
- Energy Metabolism: 2, 0
- Central Metabolism: 2, 6
- Glyoxylate and dicarboxylate metabolism: 2, 3
- Glutathione metabolism: 2, 3
- Starch and sucrose metabolism: 2, 4
- Fructose and mannose metabolism: 2, 2
- Biomass and maintenance functions: 2, 3
- Gluconeogenesis: 2, 2
- Respiration: 2, 2
- Ubiquinone and other terpenoid-quinone biosynthesis: 1, 1
- Benzoate degradation: 1, 1
- Urea cycle and metabolism of amino groups: 1, 1
- Carbohydrate Metabolism: 1, 0
- IMP Biosynthesis: 1, 2
- Starch metabolism: 1, 1
- Phenylalanine, tyrosine and tryptophan biosynthesis: 1, 2
- Transport, ABC system: 1, 0
- Membrane bioenergetics: 1, 0
- Purine metabolism: 1, 1
- Lysine biosynthesis: 1, 1
- UTP/CTP de novo Synthesis: 1, 1
- Phenylacetyl-CoA pathway: 1, 3
- Fatty acid synthesis: 1, 0
- Methane metabolism: 1, 2
- Glycolysis: 1, 2
- One carbon pool by folate: 1, 2
- Glyoxylate Metabolism: 1, 1
- Glycogen Metabolism: 1, 1
- Calvin cycle/Pentose phosphate pathway: 1, 1
- Tyrosine metabolism: 1, 1
- Citrate cycle (TCA cycle): 1, 1
- Respiratory chain: 1, 1
- Laminarine Metabolism: 1, 1
- Terpenoid backbone biosynthesis: 1, 1
- Nicotinate and nicotinamide metabolism: 1, 1
- Other: 1, 0
- Nitrite metabolism: 1, 1
- Phenylalanine metabolism: 1, 6
- Vitamin B6 metabolism: 1, 1
- Pyridoxine Metabolism: 1, 1
- Alternate Carbon source: 1, 0
- Glycogen and sucrose metabolism: 1, 1
- Alanine, aspartate and glutamate metabolism: 1, 0
- SUCC transport: 1, 1
- Lipopolysaccharide biosynthesis: 1, 1
- Cofactor and Prosthetic Group Metabolism: 1, 4
- Thiamine metabolism: 1, 1
- Tryptophan metabolism: 1, 2
- Aromatic Compounds Degradation, Toluene Pathway: 1, 0

Biomass reaction Biomass reaction: 0.000215957 10-Formyltetrahydrofolate + 0.497466 L-Alanine + 0.000215957 S-Adenosyl-L-methionine + 0.286451 L-Arginine + 0.233442 L-Asparagine + 0.233442 L-Aspartate + 52.4155 ATP + 0.00504062 Calcium + 0.00504062 Chloride + 0.000557809 Coenzyme A + 9.68419e-05 Co2+ + 0.129292 CTP + 0.000686609 Cu2+ + 0.0886878 L-Cysteine + 0.0253397 DATP + 0.0261638 DCTP + 0.0261638 DGTP + 0.0253397 DTTP + 0.000215957 Flavin adenine dinucleotide oxidized + 0.00650293 Fe2+ + 0.00756142 Fe3+ + 0.254849 L-Glutamine + 0.254849 L-Glutamate + 0.59329 Glycine + 0.208303 GTP + 47.0666 H2O + 0.0917461 L-Histidine + 0.281354 L-Isoleucine + 0.189029 Potassium + 0.436303 L-Leucine + 0.332324 L-Lysine + 0.148832 L-Methionine + 0.00840103 Magnesium + 0.000215957 5,10-Methylenetetrahydrofolate + 0.000669178 Mn2+ + 9.68419e-05 Menaquinol 8 + 0.00177318 Nicotinamide adenine dinucleotide + 0.000432883 Nicotinamide adenine dinucleotide phosphate + 0.179414 L-Phenylalanine + 0.214074 L-Proline + 0.000215957 Pyridoxal 5'-phosphate + 0.000215957 Riboflavin + 0.208977 L-Serine + 0.004201 Sulfate + 0.000215957 5,6,7,8-Tetrahydrofolate + 0.000215957 Thiamine diphosphate + 0.245675 L-Threonine + 0.0550478 L-Tryptophan + 0.133541 L-Tyrosine + 0.0968419 Undecaprenyl-diphospho-N-acetylmuramoyl-(N-acetylglucosamine)-L-ala-D-glu-meso-2,6-diaminopimeloyl-D-ala-D-ala + 0.139553 UTP + 0.409798 L-Valine + 0.000330231 Zinc => 52.2462 ADP + 52.2462 H+ + 52.242 Phosphate + 0.749462 Diphosphate